Organism: Aspergillus glaucus CBS 516.65. Proteins placed by automatic annotation (unreviewed entries).

Other members. Genes: ASPGLDRAFT_62540 (A0A1L9V3D2), ASPGLDRAFT_69091 (A0A1L9VAU5), ASPGLDRAFT_175262 (A0A1L9VF66), ASPGLDRAFT_48498 (A0A1L9VGW1)

Pathway: sphingolipid metabolism (lipid metabolism) in Aspergillus glaucus CBS 516.65.
